UDP-N-acetyl-alpha-D-glucosamine biosynthesis in Streptomyces alkaliphilus

Class: Nucleotide-sugar biosynthesis. Proteins placed by automatic annotation (unreviewed entries).

Sub-pathway: UDP-N-acetyl-alpha-D-glucosamine from N-acetyl-alpha-D-glucosamine 1-phosphate
Step 1 of 1: UDP-N-acetylglucosamine diphosphorylase (EC 2.7.7.23); glucosamine-1-phosphate N-acetyltransferase (EC 2.3.1.157). Genes: glmU (FNQ90_11420, A0A7W3TDF4)
  N-acetyl-alpha-D-glucosamine 1-phosphate + UTP + H(+) = UDP-N-acetyl-alpha-D-glucosamine + diphosphate [RHEA:13509]
  alpha-D-glucosamine 1-phosphate + acetyl-CoA = N-acetyl-alpha-D-glucosamine 1-phosphate + CoA + H(+) [RHEA:13725]
